Pathway: Pantothenate and CoA biosynthesis - Dyella sp. GSA-30
KEGG pathway dyg00770
Organism: Dyella sp. GSA-30 (Prokaryotes > Bacteria > other Gammaproteobacteria > Dyella)
The steps and any description are KEGG's general ones. This genome's genes are matched to them by orthology.
Class: Metabolism > Metabolism of cofactors and vitamins

## Pantothenate biosynthesis, valine/L-aspartate => pantothenate (module M00119, complete in this genome)
(1) L-Valine <=> 3-Methyl-2-oxobutanoic acid. L-Valine + 2-Oxoglutarate <=> 3-Methyl-2-oxobutanoic acid + L-Glutamate (R01214, EC 2.6.1.42). Catalysed by branched-chain amino acid aminotransferase: ilvE_1 (DYGSA30_00470), ilvE_2 (DYGSA30_10330).
(2) 3-Methyl-2-oxobutanoic acid => 2-Dehydropantoate. 5,10-Methylenetetrahydrofolate + 3-Methyl-2-oxobutanoic acid + H2O <=> Tetrahydrofolate + 2-Dehydropantoate (R01226, EC 2.1.2.11). Catalysed by 3-methyl-2-oxobutanoate hydroxymethyltransferase: panB (DYGSA30_24290).
(3) 2-Dehydropantoate <=> (R)-Pantoate. (R)-Pantoate + NADP+ <=> 2-Dehydropantoate + NADPH + H+ (R02472, EC 1.1.1.169). Catalysed by 2-dehydropantoate 2-reductase: panE-3 (DYGSA30_01810), DYGSA30_16030.
(4) New starting compound: L-Aspartate => beta-Alanine. L-Aspartate <=> beta-Alanine + CO2 (R00489, EC 4.1.1.11). Catalysed by aspartate 1-decarboxylase: panD (DYGSA30_24310).
(5) (R)-Pantoate + beta-Alanine => Pantothenate. ATP + (R)-Pantoate + beta-Alanine <=> AMP + Diphosphate + Pantothenate (R02473, EC 6.3.2.1). Catalysed by pantoate--beta-alanine ligase: panC (DYGSA30_24300).

## Coenzyme A biosynthesis, pantothenate => CoA (module M00120, complete in this genome)
(1) Pantothenate => D-4'-Phosphopantothenate. ATP + Pantothenate <=> ADP + D-4'-Phosphopantothenate (R03018, EC 2.7.1.33). Catalysed by type III pantothenate kinase: coaX (DYGSA30_15950).
(2) D-4'-Phosphopantothenate => (R)-4'-Phosphopantothenoyl-L-cysteine. CTP + D-4'-Phosphopantothenate + L-Cysteine <=> CMP + Diphosphate + (R)-4'-Phosphopantothenoyl-L-cysteine (R04231, EC 6.3.2.5). Catalysed by phosphopantothenoylcysteine decarboxylase / phosphopantothenate---cysteine ligase: coaBC (DYGSA30_09620).
(3) (R)-4'-Phosphopantothenoyl-L-cysteine => Pantetheine 4'-phosphate. (R)-4'-Phosphopantothenoyl-L-cysteine <=> Pantetheine 4'-phosphate + CO2 (R03269, EC 4.1.1.36). Catalysed by phosphopantothenoylcysteine decarboxylase / phosphopantothenate---cysteine ligase: coaBC.
(4) Pantetheine 4'-phosphate <=> Dephospho-CoA. ATP + Pantetheine 4'-phosphate <=> Diphosphate + Dephospho-CoA (R03035, EC 2.7.7.3). Catalysed by pantetheine-phosphate adenylyltransferase: coaD (DYGSA30_43380).
(5) Dephospho-CoA => CoA. ATP + Dephospho-CoA <=> ADP + CoA (R00130, EC 2.7.1.24). Catalysed by dephospho-CoA kinase: coaE (DYGSA30_18950).

## Further reactions
- 3-Aminopropanal => beta-Alanine. 3-Aminopropanal + NAD+ + H2O <=> beta-Alanine + NADH + H+ (R00904, EC 1.2.1.3). Catalysed by aldehyde dehydrogenase (NAD+): DYGSA30_13460.
- Pantetheine 4'-phosphate <=> Dephospho-CoA. Dephospho-CoA + H2O <=> Pantetheine 4'-phosphate + AMP (R03036, EC 3.6.1.9). Catalysed by nucleoside triphosphate diphosphatase: mazG (DYGSA30_18670).
- CoA + Apo-[acyl-carrier protein] => Acyl-carrier protein + Adenosine 3',5'-bisphosphate. CoA + Apo-[acyl-carrier protein] <=> Adenosine 3',5'-bisphosphate + Acyl-carrier protein (R01625, EC 2.7.8.-). Catalysed by 4'-phosphopantetheinyl transferase: hetI (DYGSA30_07920), DYGSA30_30720, DYGSA30_33280.
- Acyl-carrier protein => Pantetheine 4'-phosphate + Apo-[acyl-carrier protein]. Acyl-carrier protein + H2O <=> Pantetheine 4'-phosphate + Apo-[acyl-carrier protein] (R01623, EC 3.1.4.14). Catalysed by acyl carrier protein phosphodiesterase: DYGSA30_11060.
- Pyruvate => (S)-2-Acetolactate. (S)-2-Acetolactate + CO2 <=> 2 Pyruvate (R00226, EC 2.2.1.6). Catalysed by acetolactate synthase I/II/III large subunit: DYGSA30_10270, DYGSA30_37400; acetolactate synthase I/III small subunit: DYGSA30_10260.
- (S)-2-Acetolactate => (R)-2,3-Dihydroxy-3-methylbutanoate. (R)-2,3-Dihydroxy-3-methylbutanoate + NADP+ <=> (S)-2-Acetolactate + NADPH + H+ (R04439, EC 1.1.1.86). Catalysed by ketol-acid reductoisomerase: ilvC (DYGSA30_10280).
- (R)-2,3-Dihydroxy-3-methylbutanoate => 3-Methyl-2-oxobutanoic acid. (R)-2,3-Dihydroxy-3-methylbutanoate <=> 3-Methyl-2-oxobutanoic acid + H2O (R04441, EC 4.2.1.9). Catalysed by dihydroxy-acid dehydratase: ilvD (DYGSA30_10290).
- Pantetheine => Pantetheine 4'-phosphate. ATP + Pantetheine <=> ADP + Pantetheine 4'-phosphate (R02971, EC 2.7.1.33). Catalysed by type III pantothenate kinase: coaX.
- N-((R)-Pantothenoyl)-L-cysteine => (R)-4'-Phosphopantothenoyl-L-cysteine. ATP + N-((R)-Pantothenoyl)-L-cysteine <=> ADP + (R)-4'-Phosphopantothenoyl-L-cysteine (R04391, EC 2.7.1.33). Catalysed by type III pantothenate kinase: coaX.

## Modules complete in this genome
- Valine/isoleucine biosynthesis, pyruvate => valine / 2-oxobutanoate => isoleucine (M00019)
- Pantothenate biosynthesis, valine/L-aspartate => pantothenate (M00119)
- Coenzyme A biosynthesis, pantothenate => CoA (M00120)
